MapMan bin: Cell division > DNA replication > elongation > DNA-tracking platform > PCNA sliding clamp loader complex > component RFC3
Species: Solanum lycopersicum
Database: MapMan bin assignment (MapMan store resource 539)
Identifier: 13.1.3.4.2.3
Parent bin: Cell division > DNA replication > elongation > DNA-tracking platform > PCNA sliding clamp loader complex

Genes assigned to this bin (2):
- LOC101253010 (replication factor C subunit 3)
- Solyc01g020220
